Malonyl-CoA biosynthesis in Candidatus Reidiella endopervernicosa

Class: Lipid metabolism. Proteins placed by automatic annotation (unreviewed entries).

Sub-pathway: malonyl-CoA from acetyl-CoA
Step 1 of 1: biotin carboxylase (EC 6.3.4.14). Genes: HUE57_11870 (A0A6N0HXK1), accC (HUE57_18085, A0A6N0I081)
  N(6)-biotinyl-L-lysyl-[protein] + hydrogencarbonate + ATP = N(6)-carboxybiotinyl-L-lysyl-[protein] + ADP + phosphate + H(+) [RHEA:13501]
Step 1 of 1: acetyl-CoA carboxytransferase (EC 2.1.3.15). Genes: accD (HUE57_08580, A0A6N0HVA9), accA (HUE57_12900, A0A6N0HXK4)
  N(6)-carboxybiotinyl-L-lysyl-[protein] + acetyl-CoA = N(6)-biotinyl-L-lysyl-[protein] + malonyl-CoA [RHEA:54728]
